Ribosome 30S subunit in Caulobacter vibrioides CB15

Genome GCF_000006905.1 (Alphaproteobacteria); 21 of 21 orthologous groups present.

- RpsA, Ribosomal protein S1 (COG0539): CC_RS18740 (WP_015923317.1, 569 aa)
- RpsB, Ribosomal protein S2 (COG0052): CC_RS10015 (WP_010919789.1, 268 aa)
- RpsC, Ribosomal protein S3 (COG0092): CC_RS06575 (WP_010919133.1, 250 aa)
- RpsD, Ribosomal protein S4 or related protein (COG0522): CC_RS13105 (WP_010920368.1, 205 aa)
- RpsE, Ribosomal protein S5 (COG0098): CC_RS06630 (WP_010919144.1, 201 aa)
- RpsF, Ribosomal protein S6 (COG0360): CC_RS08740 (WP_010919541.1, 126 aa)
- RpsG, Ribosomal protein S7 (COG0049): CC_RS16700 (WP_004624018.1, 157 aa)
- RpsH, Ribosomal protein S8 (COG0096): CC_RS06615 (WP_010919141.1, 132 aa)
- RpsI, Ribosomal protein S9 (COG0103): CC_RS07220 (WP_004624294.1, 157 aa)
- RpsJ, Ribosomal protein S10 (COG0051): CC_RS06540 (WP_004616952.1, 102 aa)
- RpsK, Ribosomal protein S11 (COG0100): CC_RS06660 (WP_010919150.1, 129 aa)
- RpsL, Ribosomal protein S12 (COG0048): CC_RS16705 (WP_004624021.1, 123 aa)
- RpsM, Ribosomal protein S13 (COG0099): CC_RS06655 (WP_010919149.1, 122 aa)
- RpsN, Ribosomal protein S14 (COG0199): CC_RS06610 (WP_010919140.1, 101 aa)
- RpsO, Ribosomal protein S15P/S13E (COG0184): CC_RS00180 (WP_010917925.1, 89 aa)
- RpsP, Ribosomal protein S16 (COG0228): CC_RS19070 (WP_010921479.1, 165 aa)
- RpsQ, Ribosomal protein S17 (COG0186): CC_RS06590 (WP_010919136.1, 79 aa)
- RpsR, Ribosomal protein S18 (COG0238): CC_RS08735 (WP_004615089.1, 92 aa)
- RpsS, Ribosomal protein S19 (COG0185): CC_RS06565 (WP_010919131.1, 92 aa)
- RpsT, Ribosomal protein S20 (COG0268): CC_RS00035 (WP_004617408.1, 91 aa)
- RpsU, Ribosomal protein S21 (COG0828): CC_RS17215 (WP_024265935.1, 77 aa)
